Pathway: Lysosome - Microbacterium terricola
KEGG pathway mtec04142
Organism: Microbacterium terricola (Prokaryotes > Bacteria > Actinomycetota > Microbacterium)
Genes are placed on KEGG's reference pathway by orthology. The organism may not use every step.
Only part of this genome's gene assignments is listed here.
Class: Cellular Processes > Transport and catabolism

[Genes]
- OAU46_11670: glycoside hydrolase family 2 protein [K01192; EC 3.2.1.25]
- OAU46_11575: beta-N-acetylhexosaminidase [K12373; EC 3.2.1.52]
